Organism: Halalkalibacillus sediminis. Proteins placed by automatic annotation (unreviewed entries).

Sub-pathway: phosphatidylglycerol from CDP-diacylglycerol
Step 1 of 2: CDP-diacylglycerol--glycerol-3-phosphate 1-phosphatidyltransferase (EC 2.7.8.5). Genes: pgsA (CEY16_02720, A0A2I0QYG6)
  a CDP-1,2-diacyl-sn-glycerol + sn-glycerol 3-phosphate = a 1,2-diacyl-sn-glycero-3-phospho-(1'-sn-glycero-3'-phosphate) + CMP + H(+) [RHEA:12593]

Pathway: phosphatidylglycerol biosynthesis (phospholipid metabolism) in Halalkalibacillus sediminis.
